Organism: Roseateles chitinivorans. Proteins placed by automatic annotation (unreviewed entries).

Sub-pathway: L-tryptophan from chorismate
Step 1 of 5: anthranilate synthase (EC 4.1.3.27). Genes: trpE (CS062_04785, A0A2G9CDK2)
  chorismate + L-glutamine = anthranilate + pyruvate + L-glutamate + H(+) [RHEA:21732]
Step 2 of 5: anthranilate phosphoribosyltransferase (EC 2.4.2.18). Genes: trpD (CS062_04770, A0A2G9CDN5)
  N-(5-phospho-beta-D-ribosyl)anthranilate + diphosphate = 5-phospho-alpha-D-ribose 1-diphosphate + anthranilate [RHEA:11768]
Step 3 of 5: phosphoribosylanthranilate isomerase (EC 5.3.1.24). Genes: trpF (CS062_24335, A0A2G9C2G4)
  N-(5-phospho-beta-D-ribosyl)anthranilate = 1-(2-carboxyphenylamino)-1-deoxy-D-ribulose 5-phosphate [RHEA:21540]
Step 4 of 5: indole-3-glycerol-phosphate synthase (EC 4.1.1.48). Genes: trpC (CS062_04765, A0A2G9CDE4)
  1-(2-carboxyphenylamino)-1-deoxy-D-ribulose 5-phosphate + H(+) = (1S,2R)-1-C-(indol-3-yl)glycerol 3-phosphate + CO2 + H2O [RHEA:23476]
Step 5 of 5: tryptophan synthase (EC 4.2.1.20). Genes: trpA (CS062_24325, A0A2G9C2C2), trpB (CS062_24330, A0A2G9C2D1)
  (1S,2R)-1-C-(indol-3-yl)glycerol 3-phosphate + L-serine = D-glyceraldehyde 3-phosphate + L-tryptophan + H2O [RHEA:10532]

Pathway: L-tryptophan biosynthesis (amino-acid biosynthesis) in Roseateles chitinivorans.
